# Cell wall organisation > cutin and suberin > cuticular lipid formation > fatty acyl omega-hydroxylase (CYP86A)

Organism: Lotus japonicus
Source: MapMan bin assignment (MapMan store resource 543)

Genes assigned to this bin (4):
lotjagi1g1v0122400, lotjagi3g1v0384400, lotjagi4g1v0427700, lotjagi6g1v0111000

Identifier: 21.9.1.1
Parent bin: Cell wall organisation > cutin and suberin > cuticular lipid formation
